# Protein homeostasis > ubiquitin-proteasome system > 26S proteasome > 19S regulatory particle > non-ATPase components > regulatory component RPN6

Organism: Oryza alta
Source: MapMan bin assignment (PLAZA 5.0)

Genes assigned to this bin (2):
- GWHGAZTO029756
- GWHGAZTO079442

Identifier: 19.2.5.2.2.5
Parent bin: Protein homeostasis > ubiquitin-proteasome system > 26S proteasome > 19S regulatory particle > non-ATPase components
